Pyrroloquinoline quinone biosynthesis in Paracoccus liaowanqingii

Class: Cofactor biosynthesis. Proteins placed by automatic annotation (unreviewed entries).

Member: pyrroloquinoline-quinone synthase (EC 1.3.3.11). Genes: pqqC (E4L95_06635, A0A4Z1CC17)
  6-(2-amino-2-carboxyethyl)-7,8-dioxo-1,2,3,4,7,8-hexahydroquinoline-2,4-dicarboxylate + 3 O2 = pyrroloquinoline quinone + 2 H2O2 + 2 H2O + H(+) [RHEA:10692]
Member: PqqA peptide cyclase (EC 1.21.98.4). Genes: pqqE (E4L95_06645, A0A4Z1CIG2)
  [PQQ precursor protein] + S-adenosyl-L-methionine = E-Y cross-linked-[PQQ precursor protein] + 5'-deoxyadenosine + L-methionine + H(+) [RHEA:56836]
Other members. Genes: pqqA (E4L95_06625, A0A4P7HNW2), pqqB (E4L95_06630, A0A4Z1CDI1), pqqD (E4L95_06640, A0A4Z1CLV2)
